B cell receptor signaling pathway - Lemur catta (Ring-tailed lemur)
KEGG pathway lcat04662
Organism: Lemur catta (Ring-tailed lemur) (Eukaryotes > Animals > Mammals > Primates)
The steps and any description are KEGG's general ones. This genome's genes are matched to them by orthology.
Class: Organismal Systems > Immune system

## Interactions and regulation (reference wiring, genes placed by orthology)
  123643379 [IGH] group (123643379 [IGH], 123643441 [IGH], 123643449 [IGH], 123643456 [IGH], 123643464 [IGH]) activates LYN.
  LYN phosphorylates CD79A, CD79B, SYK and CD19.
  LYN activates DAPP1 by phosphorylation.
  LYN activates BANK1.
  SYK phosphorylates BLNK and PLCG2.
  SYK activates PIK3AP1 by phosphorylation.
  BLNK binds GRB2.
  GRB2 binds SOS1/SOS2.
  SOS1/SOS2 activates RASGRP3.
  RASGRP3 activates HRAS/KRAS/NRAS.
  HRAS/KRAS/NRAS acts indirectly on FOS/JUN.
  HRAS/KRAS/NRAS activates RAF1.
  RAF1 activates MAP2K1/MAP2K2 by phosphorylation.
  MAP2K1/MAP2K2 activates MAPK1/MAPK3 by phosphorylation.
  MAPK1/MAPK3 activates FOS/JUN by phosphorylation.
  PLCG2 binds BLNK.
  PLCG2 is linked to RASGRP3 and PRKCB via Diacylglycerol.
  PLCG2 activates D-myo-Inositol 1,4,5-trisphosphate.
  PRKCB activates CARD11 by phosphorylation.
  PIK3AP1 binds PIK3CB group (PIK3CB, PIK3CA, PIK3CD, PIK3R2, PIK3R1, 123634187 [PIK3R1_2_3]).
  PIK3CB group is linked to AKT2/AKT3/AKT1 via Phosphatidylinositol-3,4,5-trisphosphate.
  AKT2/AKT3/AKT1 inhibits GSK3B by phosphorylation.
  AKT2/AKT3/AKT1 phosphorylates the complex of IKBKB + IKBKG + CHUK.
  DAPP1 activates RAC1/RAC2/RAC3.
  BANK1 binds PLCG2.
  CD19 activates PIK3CB group and VAV3/VAV1/VAV2.
  PTPN6 binds 123624189 [LILR] group (123624189 [LILR], 123624664 [LILR], 123624667 [LILR], 123624677 [LILR], 123624684 [LILR]), CD22 and CD72.
  PTPN6 inhibits SYK by dephosphorylation.
  BLK group (BLK, 123638818 [BLK], 123640524 [BLK], 123645695 [BLK], 123648150 [BLK], 123648152 [BLK], 123648166 [BLK], 123648167 [BLK], 123648168 [BLK], 123648169 [BLK], 123649064 [BLK]) binds BANK1.
  BLK group activates PLCG2 by phosphorylation.
  VAV3/VAV1/VAV2 binds BLNK.
  VAV3/VAV1/VAV2 activates RAC1/RAC2/RAC3.
  Calcium cation activates PPP3CC group (PPP3CC, PPP3CA, PPP3CB, PPP3R1, PPP3R2).
  PPP3CC group dephosphorylates NFATC2/NFATC1/NFATC3.
  INPP5D/INPPL1 binds 123635230 [FCGR2B].
  INPP5D/INPPL1 inhibits Phosphatidylinositol-3,4,5-trisphosphate by dephosphorylation.
  The complex of MALT1 + BCL10 + CARD11 activates IKBKG by ubiquitination.
  IKBKB phosphorylates NFKBIB/NFKBIA/NFKBIE.
  NFKBIB/NFKBIA/NFKBIE dissociates from NFKB1/RELA.

## Genes
  PIK3CB (123629856): phosphatidylinositol 4,5-bisphosphate 3-kinase catalytic subunit beta isoform isoform X1 [K00922; EC 2.7.1.153]
  PIK3CA (123630278): phosphatidylinositol 4,5-bisphosphate 3-kinase catalytic subunit alpha isoform [K00922; EC 2.7.1.153]
  PIK3CD (123634506): phosphatidylinositol 4,5-bisphosphate 3-kinase catalytic subunit delta isoform [K00922; EC 2.7.1.153]
  NFKB1 (123627206): nuclear factor NF-kappa-B p105 subunit isoform X1 [K02580]
  NFKBIB (123624357): NF-kappa-B inhibitor beta [K02581]
  123634187: phosphatidylinositol 3-kinase regulatory subunit gamma [K02649]
  PIK3R2 (123639706): phosphatidylinositol 3-kinase regulatory subunit beta [K02649]
  PIK3R1 (123648578): phosphatidylinositol 3-kinase regulatory subunit alpha isoform X1 [K02649]
  HRAS (123642937): GTPase HRas isoform X1 [K02833]
  GSK3B (123630505): glycogen synthase kinase-3 beta isoform X1 [K03083; EC 2.7.11.26]
  INPP5D (123643825): phosphatidylinositol 3,4,5-trisphosphate 5-phosphatase 1 [K03084; EC 3.1.3.86]
  SOS1 (123636823): son of sevenless homolog 1 isoform X1 [K03099]
  SOS2 (123649468): son of sevenless homolog 2 [K03099]
  CR2 (123626891): complement receptor type 2 [K04012]
  PPP3CC (123626515): serine/threonine-protein phosphatase 2B catalytic subunit gamma isoform isoform X1 [K04348; EC 3.1.3.16]
  PPP3CA (123627290): serine/threonine-protein phosphatase 2B catalytic subunit alpha isoform isoform X1 [K04348; EC 3.1.3.16]
  PPP3CB (123650296): serine/threonine-protein phosphatase 2B catalytic subunit beta isoform isoform X1 [K04348; EC 3.1.3.16]
  GRB2 (123650792): growth factor receptor-bound protein 2 [K04364]
  RAF1 (123638125): RAF proto-oncogene serine/threonine-protein kinase isoform X1 [K04366; EC 2.7.11.1]
  MAP2K1 (123631625): dual specificity mitogen-activated protein kinase kinase 1 [K04368; EC 2.7.12.2]
  MAP2K2 (123633879): dual specificity mitogen-activated protein kinase kinase 2 [K04369; EC 2.7.12.2]
  MAPK1 (123626228): mitogen-activated protein kinase 1 [K04371; EC 2.7.11.24]
  MAPK3 (123632778): mitogen-activated protein kinase 3 isoform X1 [K04371; EC 2.7.11.24]
  FOS (123646534): proto-oncogene c-Fos [K04379]
  RAC1 (123631548): ras-related C3 botulinum toxin substrate 1 [K04392]
  NFATC1 (123621580): nuclear factor of activated T-cells, cytoplasmic 1 isoform X1 [K04446]
  JUN (123635592): transcription factor AP-1 [K04448]
  AKT2 (123624322): RAC-beta serine/threonine-protein kinase isoform X1 [K04456; EC 2.7.11.1]
  AKT3 (123627566): RAC-gamma serine/threonine-protein kinase isoform X1 [K04456; EC 2.7.11.1]
  AKT1 (123643797): RAC-alpha serine/threonine-protein kinase [K04456; EC 2.7.11.1]
  CHUK (123650134): inhibitor of nuclear factor kappa-B kinase subunit alpha isoform X1 [K04467; EC 2.7.11.10]
  NFKBIA (123650127): NF-kappa-B inhibitor alpha [K04734]
  RELA (123641353): transcription factor p65 isoform X1 [K04735]
  PTPN6 (123640090): tyrosine-protein phosphatase non-receptor type 6 isoform X1 [K05697; EC 3.1.3.48]
  VAV3 (123634968): guanine nucleotide exchange factor VAV3 [K05730]
  VAV1 (123635877): proto-oncogene vav isoform X1 [K05730]
  VAV2 (123645814): guanine nucleotide exchange factor VAV2 [K05730]
  LYN (123644610): tyrosine-protein kinase Lyn isoform X1 [K05854; EC 2.7.10.2]
  SYK (123646461): tyrosine-protein kinase SYK isoform X1 [K05855; EC 2.7.10.2]
  PLCG2 (123625473): 1-phosphatidylinositol 4,5-bisphosphate phosphodiesterase gamma-2 [K05859; EC 3.1.4.11]
  NFKBIE (123631937): NF-kappa-B inhibitor epsilon isoform X1 [K05872]
  PPP3R1 (123636996): calcineurin subunit B type 1 [K06268]
  PPP3R2 (123645740): calcineurin subunit B type 2 [K06268]
  CD19 (123632520): B-lymphocyte antigen CD19 isoform X1 [K06465]
  CD22 (123624483): B-cell receptor CD22 isoform X1 [K06467]
  CD72 (123646166): B-cell differentiation antigen CD72 isoform X1 [K06504]
  CD79A (123624058): B-cell antigen receptor complex-associated protein alpha chain [K06506]
  CD79B (123620519): B-cell antigen receptor complex-associated protein beta chain [K06507]
  CD81 (123642918): CD81 antigen [K06508]
  123624189: LOW QUALITY PROTEIN: leukocyte immunoglobulin-like receptor subfamily B member 3 [K06512]
  123624664: LOW QUALITY PROTEIN: leukocyte immunoglobulin-like receptor subfamily A member 4 [K06512]
  123624667: leukocyte immunoglobulin-like receptor subfamily B member 4 isoform X1 [K06512]
  123624677: LOW QUALITY PROTEIN: leukocyte immunoglobulin-like receptor subfamily A member 5 [K06512]
  123624684: LOW QUALITY PROTEIN: leukocyte immunoglobulin-like receptor subfamily B member 3 [K06512]
  123643379: LOW QUALITY PROTEIN: uncharacterized protein LOC123643379 [K06856]
  123643441: immunoglobulin gamma-1 heavy chain-like [K06856]
  123643449: immunoglobulin delta heavy chain-like [K06856]
  123643456: immunoglobulin epsilon heavy chain-like [K06856]
  123643464: uncharacterized protein LOC123643464 [K06856]
  IKBKB (123626609): inhibitor of nuclear factor kappa-B kinase subunit beta isoform X1 [K07209; EC 2.7.11.10]
  IKBKG (123628501): NF-kappa-B essential modulator isoform X1 [K07210]
  CARD11 (123631511): caspase recruitment domain-containing protein 11 isoform X1 [K07367]
  BCL10 (123635459): B-cell lymphoma/leukemia 10 [K07368]
  MALT1 (123621595): mucosa-associated lymphoid tissue lymphoma translocation protein 1 isoform X1 [K07369; EC 3.4.22.-]
  BLNK (123649775): B-cell linker protein isoform X1 [K07371]
  KRAS (123639921): GTPase KRas [K07827]
  NRAS (123635081): GTPase NRas [K07828]
  RAC2 (123639294): ras-related C3 botulinum toxin substrate 2 isoform X1 [K07860]
  RAC3 (123650723): ras-related C3 botulinum toxin substrate 3 isoform X1 [K07861]
  BLK (123626542): tyrosine-protein kinase Blk [K08890; EC 2.7.10.2]
  123638818: LOW QUALITY PROTEIN: tyrosine-protein kinase SRK2-like [K08890; EC 2.7.10.2]
  123640524: LOW QUALITY PROTEIN: tyrosine-protein kinase Blk-like [K08890; EC 2.7.10.2]
  123645695: LOW QUALITY PROTEIN: tyrosine-protein kinase Blk-like [K08890; EC 2.7.10.2]
  123648150: LOW QUALITY PROTEIN: tyrosine-protein kinase Blk-like [K08890; EC 2.7.10.2]
  123648152: LOW QUALITY PROTEIN: tyrosine-protein kinase Blk-like [K08890; EC 2.7.10.2]
  123648166: LOW QUALITY PROTEIN: tyrosine-protein kinase Blk-like [K08890; EC 2.7.10.2]
  123648167: LOW QUALITY PROTEIN: tyrosine-protein kinase Blk-like [K08890; EC 2.7.10.2]
  123648168: LOW QUALITY PROTEIN: tyrosine-protein kinase Blk-like [K08890; EC 2.7.10.2]
  123648169: tyrosine-protein kinase Blk-like [K08890; EC 2.7.10.2]
  123649064: LOW QUALITY PROTEIN: tyrosine-protein kinase SRK2-like [K08890; EC 2.7.10.2]
  DAPP1 (123627359): dual adapter for phosphotyrosine and 3-phosphotyrosine and 3-phosphoinositide [K12229]
  PIK3AP1 (123650186): phosphoinositide 3-kinase adapter protein 1 isoform X1 [K12230]
  RASGRP3 (123636786): ras guanyl-releasing protein 3 isoform X1 [K12362]
  123635230: low affinity immunoglobulin gamma Fc region receptor II-b-like isoform X1 [K12560]
  INPPL1 (123641075): phosphatidylinositol 3,4,5-trisphosphate 5-phosphatase 2 isoform X1 [K15909; EC 3.1.3.86]
  NFATC2 (123622732): nuclear factor of activated T-cells, cytoplasmic 2 [K17332]
  NFATC3 (123625176): nuclear factor of activated T-cells, cytoplasmic 3 isoform X1 [K17333]
  PRKCB (123632490): protein kinase C beta type isoform X1 [K19662; EC 2.7.11.13]
  BANK1 (123627204): B-cell scaffold protein with ankyrin repeats [K26239]
